Pathway: Riboflavin metabolism - Streptomyces coelicolor
KEGG pathway sco00740
Organism: Streptomyces coelicolor (Prokaryotes > Bacteria > Actinomycetota > Streptomyces)
The steps and any description are KEGG's general ones. This genome's genes are matched to them by orthology.
Class: Metabolism > Metabolism of cofactors and vitamins

Riboflavin biosynthesis, plants and bacteria, GTP => riboflavin/FMN/FAD (module M00125, partly present):
1) GTP => 2,5-Diamino-6-(5-phospho-D-ribosylamino)pyrimidin-4(3H)-one. GTP + 4 H2O <=> Formate + 2,5-Diamino-6-(5-phospho-D-ribosylamino)pyrimidin-4(3H)-one + 2 Orthophosphate (R00425, EC 3.5.4.25). Catalysed by GTP cyclohydrolase II: SCC61A.08 (SCO2687), SC5A7.05 (SCO6655); 3,4-dihydroxy 2-butanone 4-phosphate synthase / GTP cyclohydrolase II: SC6D7A.04c (SCO1441).
2) 2,5-Diamino-6-(5-phospho-D-ribosylamino)pyrimidin-4(3H)-one => 5-Amino-6-(5'-phosphoribosylamino)uracil. 2,5-Diamino-6-(5-phospho-D-ribosylamino)pyrimidin-4(3H)-one + H2O <=> 5-Amino-6-(5'-phosphoribosylamino)uracil + Ammonia (R03459, EC 3.5.4.26). Catalysed by diaminohydroxyphosphoribosylaminopyrimidine deaminase / 5-amino-6-(5-phosphoribosylamino)uracil reductase: SCC61A.09 (SCO2688).
3) 5-Amino-6-(5'-phosphoribosylamino)uracil => 5-Amino-6-(5'-phospho-D-ribitylamino)uracil. 5-Amino-6-(5'-phospho-D-ribitylamino)uracil + NADP+ <=> 5-Amino-6-(5'-phosphoribosylamino)uracil + NADPH + H+ (R03458, EC 1.1.1.193). Catalysed by diaminohydroxyphosphoribosylaminopyrimidine deaminase / 5-amino-6-(5-phosphoribosylamino)uracil reductase: SCC61A.09.
4) 5-Amino-6-(5'-phospho-D-ribitylamino)uracil => 5-Amino-6-(1-D-ribitylamino)uracil. Reaction R07280. No gene is listed for this step.
5) New starting compound: D-Ribulose 5-phosphate => L-3,4-Dihydroxybutan-2-one 4-phosphate. D-Ribulose 5-phosphate <=> L-3,4-Dihydroxybutan-2-one 4-phosphate + Formate (R07281, EC 4.1.99.12). Catalysed by 3,4-dihydroxy 2-butanone 4-phosphate synthase / GTP cyclohydrolase II: SC6D7A.04c.
6) 5-Amino-6-(1-D-ribitylamino)uracil + L-3,4-Dihydroxybutan-2-one 4-phosphate => 6,7-Dimethyl-8-(D-ribityl)lumazine. 5-Amino-6-(1-D-ribitylamino)uracil + L-3,4-Dihydroxybutan-2-one 4-phosphate <=> 6,7-Dimethyl-8-(D-ribityl)lumazine + 2 H2O + Orthophosphate (R04457, EC 2.5.1.78). Catalysed by 6,7-dimethyl-8-ribityllumazine synthase: SC6D7A.03c (SCO1440).
7) 6,7-Dimethyl-8-(D-ribityl)lumazine => Riboflavin. 2 6,7-Dimethyl-8-(D-ribityl)lumazine <=> Riboflavin + 5-Amino-6-(1-D-ribitylamino)uracil (R00066, EC 2.5.1.9). Catalysed by riboflavin synthase: SC6D7A.06c (SCO1443).
8) Riboflavin => FMN. ATP + Riboflavin <=> ADP + FMN (R00549, EC 2.7.1.26). Catalysed by riboflavin kinase / FMN adenylyltransferase: SC9F2.05c (SCO5711).
9) FMN => FAD. ATP + FMN <=> Diphosphate + FAD (R00161, EC 2.7.7.2). Catalysed by riboflavin kinase / FMN adenylyltransferase: SC9F2.05c.

Further reactions:
  Dimethylallyl phosphate + Reduced FMN => Prenylated FMNH2. Dimethylallyl phosphate + Reduced FMN <=> Prenylated FMNH2 + Orthophosphate (R11225, EC 2.5.1.129). Catalysed by flavin prenyltransferase: SCD69.12 (SCO4492).
  FMN => Reduced FMN. Reduced FMN + NADP+ <=> FMN + NADPH + H+ (R05706, EC 1.5.1.38). Catalysed by FMN reductase: SCE15.12c (SCO3295).
